Organism: Salvia bowleyana
Source: MapMan bin assignment (PLAZA 5.0)

Subgroup 1 (2):
SalBow3G0953, SalBow5G5680

Subgroup 2 (2):
SalBow3G3601, SalBow2G1854

Subgroup 3 (1):
SalBow7G4331

Subgroup 4 (26):
SalBow6G0331, SalBow8G3560, SalBow8G3101, SalBow8G1205, SalBow1G7969, SalBow4G3039, SalBow2G1393, SalBow1G4512, SalBow6G0719, SalBow1G8287, SalBow2G0673, SalBow8G0952, SalBow2G2367, SalBow3G2693, SalBow8G2503, SalBow4G0409, SalBow3G2753, SalBow2G0341, SalBow2G1503, SalBow6G7029, SalBow8G0321, SalBow5G5343, SalBow5G0872, SalBow8G1982, SalBow7G0943,
SalBow5G2538

Subgroup 5 (3):
SalBow1G1061, SalBow4G1160, SalBow6G3793

Subgroup 6 (11):
SalBow2G1210, SalBow2G2833, SalBow2G3069, SalBow2G3085, SalBow3G2204, SalBow3G2354, SalBow3G2824, SalBow3G3315, SalBow3G4423, SalBow6G1419, SalBow8G1660

Subgroup 7 (5):
SalBow2G1602 SalBow3G3206 SalBow4G2577 SalBow5G0472 SalBow6G5802

Subgroup 8 (5):
SalBow1G2154, SalBow1G5329, SalBow6G5382, SalBow8G0143, SalBow8G0445

Subgroup 9 (1):
SalBow6G0084

MapMan bin: Protein homeostasis > ubiquitin-proteasome system > ubiquitin-fold protein conjugation > ubiquitin conjugation (ubiquitylation) > ubiquitin-ligase E3 activities > RING-domain E3 ligase activities
Identifier: 19.2.2.1.4.3
Parent bin: Protein homeostasis > ubiquitin-proteasome system > ubiquitin-fold protein conjugation > ubiquitin conjugation (ubiquitylation) > ubiquitin-ligase E3 activities
Child terms with annotated genes: Protein homeostasis > ubiquitin-proteasome system > ubiquitin-fold protein conjugation > ubiquitin conjugation (ubiquitylation) > ubiquitin-ligase E3 activities > RING-domain E3 ligase activities > RING-C2-class E3 ligase (2); Protein homeostasis > ubiquitin-proteasome system > ubiquitin-fold protein conjugation > ubiquitin conjugation (ubiquitylation) > ubiquitin-ligase E3 activities > RING-domain E3 ligase activities > E3 ubiquitin ligase (LOG2/LUL) (2); Protein homeostasis > ubiquitin-proteasome system > ubiquitin-fold protein conjugation > ubiquitin conjugation (ubiquitylation) > ubiquitin-ligase E3 activities > RING-domain E3 ligase activities > E3 ubiquitin ligase (BRG) (1); Protein homeostasis > ubiquitin-proteasome system > ubiquitin-fold protein conjugation > ubiquitin conjugation (ubiquitylation) > ubiquitin-ligase E3 activities > RING-domain E3 ligase activities > RING-HC-class E3 ligase (26); Protein homeostasis > ubiquitin-proteasome system > ubiquitin-fold protein conjugation > ubiquitin conjugation (ubiquitylation) > ubiquitin-ligase E3 activities > RING-domain E3 ligase activities > RING-H2-class ligase activities (3); Protein homeostasis > ubiquitin-proteasome system > ubiquitin-fold protein conjugation > ubiquitin conjugation (ubiquitylation) > ubiquitin-ligase E3 activities > RING-domain E3 ligase activities > RING-v-class E3 ligase (11); Protein homeostasis > ubiquitin-proteasome system > ubiquitin-fold protein conjugation > ubiquitin conjugation (ubiquitylation) > ubiquitin-ligase E3 activities > RING-domain E3 ligase activities > E3 ubiquitin ligase (SINA) (5); Protein homeostasis > ubiquitin-proteasome system > ubiquitin-fold protein conjugation > ubiquitin conjugation (ubiquitylation) > ubiquitin-ligase E3 activities > RING-domain E3 ligase activities > E3 ubiquitin ligase (DA2) (5); Protein homeostasis > ubiquitin-proteasome system > ubiquitin-fold protein conjugation > ubiquitin conjugation (ubiquitylation) > ubiquitin-ligase E3 activities > RING-domain E3 ligase activities > E3 ubiquitin ligase (PIR) (1)
